Heme O biosynthesis in Melghirimyces profundicolus

Class: Porphyrin-containing compound metabolism. Proteins placed by automatic annotation (unreviewed entries).

Sub-pathway: heme O from protoheme
Step 1 of 1: heme o synthase (EC 2.5.1.141). Genes: ctaB (C8P63_10834, A0A2T6BXD0), ctaB (C8P63_10842, A0A2T6BXE7)
  heme b + (2E,6E)-farnesyl diphosphate + H2O = Fe(II)-heme o + diphosphate [RHEA:28070]
